Organism: Eutrema salsugineum
Source: PlantRegMap
Method: promoter scan with the factor's binding motif, no further support

Genes with the motif in their promoter (367):
Thhalv10026644m.g, Thhalv10027052m.g, Thhalv10014091m.g, Thhalv10019152m.g, Thhalv10016608m.g, Thhalv10001591m.g, Thhalv10008163m.g, Thhalv10018385m.g, Thhalv10012774m.g, Thhalv10002591m.g, Thhalv10003116m.g, Thhalv10008362m.g, Thhalv10015947m.g, Thhalv10011862m.g, Thhalv10022803m.g, Thhalv10025148m.g, Thhalv10011178m.g, Thhalv10012695m.g, Thhalv10013845m.g, Thhalv10020816m.g, Thhalv10017846m.g, Thhalv10007628m.g, Thhalv10020909m.g, Thhalv10023586m.g, Thhalv10005472m.g,
Thhalv10011488m.g, Thhalv10008473m.g, Thhalv10025961m.g, Thhalv10028354m.g, Thhalv10006772m.g, Thhalv10023335m.g, Thhalv10003769m.g, Thhalv10021558m.g, Thhalv10023198m.g, Thhalv10015027m.g, Thhalv10003096m.g, Thhalv10026577m.g, Thhalv10028038m.g, Thhalv10013389m.g, Thhalv10025064m.g, Thhalv10003121m.g, Thhalv10010670m.g, Thhalv10011123m.g, Thhalv10000856m.g, Thhalv10029491m.g, Thhalv10015903m.g, Thhalv10002800m.g, Thhalv10026848m.g, Thhalv10028577m.g, Thhalv10024025m.g,
Thhalv10018480m.g, Thhalv10023524m.g, Thhalv10019104m.g, Thhalv10009436m.g, Thhalv10029332m.g, Thhalv10022825m.g, Thhalv10009026m.g, Thhalv10007559m.g, Thhalv10002978m.g, Thhalv10027538m.g, Thhalv10027317m.g, Thhalv10022977m.g, Thhalv10012484m.g, Thhalv10019219m.g, Thhalv10006476m.g, Thhalv10010188m.g, Thhalv10009565m.g, Thhalv10004949m.g, Thhalv10011357m.g, Thhalv10011902m.g, Thhalv10002315m.g, Thhalv10015061m.g, Thhalv10006813m.g, Thhalv10017004m.g, Thhalv10028816m.g,
Thhalv10002849m.g, Thhalv10017113m.g, Thhalv10002952m.g, Thhalv10028025m.g, Thhalv10020156m.g, Thhalv10025694m.g, Thhalv10012808m.g, Thhalv10008359m.g, Thhalv10022719m.g, Thhalv10026619m.g, Thhalv10002670m.g, Thhalv10006164m.g, Thhalv10013168m.g, Thhalv10000835m.g, Thhalv10009931m.g, Thhalv10004821m.g, Thhalv10013437m.g, Thhalv10028360m.g, Thhalv10000763m.g, Thhalv10015873m.g, Thhalv10027859m.g, Thhalv10021764m.g, Thhalv10027185m.g, Thhalv10008778m.g, Thhalv10013060m.g,
Thhalv10005227m.g, Thhalv10013618m.g, Thhalv10013265m.g, Thhalv10008199m.g, Thhalv10025490m.g, Thhalv10001143m.g, Thhalv10028068m.g, Thhalv10003171m.g, Thhalv10005136m.g, Thhalv10023558m.g, Thhalv10016696m.g, Thhalv10001760m.g, Thhalv10026082m.g, Thhalv10029427m.g, Thhalv10024666m.g, Thhalv10017042m.g, Thhalv10011875m.g, Thhalv10011913m.g, Thhalv10005442m.g, Thhalv10001405m.g, Thhalv10010113m.g, Thhalv10016492m.g, Thhalv10009730m.g, Thhalv10007432m.g, Thhalv10017211m.g,
Thhalv10013973m.g, Thhalv10019605m.g, Thhalv10017733m.g, Thhalv10025612m.g, Thhalv10013352m.g, Thhalv10001053m.g, Thhalv10015662m.g, Thhalv10018513m.g, Thhalv10024553m.g, Thhalv10000218m.g, Thhalv10013268m.g, Thhalv10023372m.g, Thhalv10021512m.g, Thhalv10017351m.g, Thhalv10024643m.g, Thhalv10022388m.g, Thhalv10005469m.g, Thhalv10009227m.g, Thhalv10021985m.g, Thhalv10020069m.g, Thhalv10019593m.g, Thhalv10015457m.g, Thhalv10014726m.g, Thhalv10017635m.g, Thhalv10013495m.g,
Thhalv10004680m.g, Thhalv10022862m.g, Thhalv10008984m.g, Thhalv10001792m.g, Thhalv10029060m.g, Thhalv10019635m.g, Thhalv10027312m.g, Thhalv10022524m.g, Thhalv10000808m.g, Thhalv10026318m.g, Thhalv10009815m.g, Thhalv10002026m.g, Thhalv10021903m.g, Thhalv10001310m.g, Thhalv10013774m.g, Thhalv10015973m.g, Thhalv10022167m.g, Thhalv10019945m.g, Thhalv10006395m.g, Thhalv10017700m.g, Thhalv10009215m.g, Thhalv10015325m.g, Thhalv10002476m.g, Thhalv10026339m.g, Thhalv10019367m.g,
Thhalv10010389m.g, Thhalv10006115m.g, Thhalv10015253m.g, Thhalv10010797m.g, Thhalv10008414m.g, Thhalv10012588m.g, Thhalv10005786m.g, Thhalv10029498m.g, Thhalv10013075m.g, Thhalv10013326m.g, Thhalv10007757m.g, Thhalv10014334m.g, Thhalv10005308m.g, Thhalv10018218m.g, Thhalv10025469m.g, Thhalv10000046m.g, Thhalv10009489m.g, Thhalv10000552m.g, Thhalv10022187m.g, Thhalv10000764m.g, Thhalv10011445m.g, Thhalv10011930m.g, Thhalv10008117m.g, Thhalv10024250m.g, Thhalv10021476m.g,
Thhalv10002845m.g, Thhalv10008855m.g, Thhalv10026315m.g, Thhalv10023702m.g, Thhalv10026917m.g, Thhalv10008108m.g, Thhalv10002061m.g, Thhalv10004643m.g, Thhalv10000951m.g, Thhalv10005177m.g, Thhalv10008121m.g, Thhalv10017660m.g, Thhalv10017056m.g, Thhalv10020566m.g, Thhalv10007025m.g, Thhalv10015511m.g, Thhalv10025421m.g, Thhalv10010548m.g, Thhalv10009149m.g, Thhalv10019339m.g, Thhalv10024374m.g, Thhalv10027990m.g, Thhalv10011159m.g, Thhalv10009678m.g, Thhalv10025854m.g,
Thhalv10023544m.g, Thhalv10007781m.g, Thhalv10005852m.g, Thhalv10009287m.g, Thhalv10000595m.g, Thhalv10021229m.g, Thhalv10001469m.g, Thhalv10026335m.g, Thhalv10019693m.g, Thhalv10028651m.g, Thhalv10029342m.g, Thhalv10017384m.g, Thhalv10007074m.g, Thhalv10015440m.g, Thhalv10003032m.g, Thhalv10021559m.g, Thhalv10009633m.g, Thhalv10013068m.g, Thhalv10011565m.g, Thhalv10028300m.g, Thhalv10013396m.g, Thhalv10026696m.g, Thhalv10010252m.g, Thhalv10012387m.g, Thhalv10007632m.g,
Thhalv10027315m.g, Thhalv10029015m.g, Thhalv10017362m.g, Thhalv10008974m.g, Thhalv10001860m.g, Thhalv10006193m.g, Thhalv10013535m.g, Thhalv10007233m.g, Thhalv10010333m.g, Thhalv10004407m.g, Thhalv10014774m.g, Thhalv10002003m.g, Thhalv10022214m.g, Thhalv10002935m.g, Thhalv10000539m.g, Thhalv10014775m.g, Thhalv10021997m.g, Thhalv10009984m.g, Thhalv10009332m.g, Thhalv10018201m.g, Thhalv10016204m.g, Thhalv10025109m.g, Thhalv10011424m.g, Thhalv10003753m.g, Thhalv10003990m.g,
Thhalv10016512m.g, Thhalv10026475m.g, Thhalv10002367m.g, Thhalv10025513m.g, Thhalv10027753m.g, Thhalv10002100m.g, Thhalv10019690m.g, Thhalv10008684m.g, Thhalv10015898m.g, Thhalv10021398m.g, Thhalv10023521m.g, Thhalv10001720m.g, Thhalv10007700m.g, Thhalv10015034m.g, Thhalv10022053m.g, Thhalv10010900m.g, Thhalv10019583m.g, Thhalv10010445m.g, Thhalv10006766m.g, Thhalv10009493m.g, Thhalv10024211m.g, Thhalv10015032m.g, Thhalv10029525m.g, Thhalv10025034m.g, Thhalv10022265m.g,
Thhalv10003044m.g, Thhalv10018427m.g, Thhalv10005826m.g, Thhalv10020770m.g, Thhalv10016972m.g, Thhalv10001849m.g, Thhalv10002019m.g, Thhalv10010518m.g, Thhalv10027310m.g, Thhalv10015375m.g, Thhalv10005245m.g, Thhalv10011245m.g, Thhalv10023320m.g, Thhalv10028391m.g, Thhalv10002688m.g, Thhalv10018531m.g, Thhalv10010231m.g, Thhalv10019189m.g, Thhalv10024080m.g, Thhalv10004742m.g, Thhalv10025921m.g, Thhalv10020851m.g, Thhalv10006185m.g, Thhalv10007945m.g, Thhalv10010862m.g,
Thhalv10007284m.g, Thhalv10005874m.g, Thhalv10019237m.g, Thhalv10026336m.g, Thhalv10009431m.g, Thhalv10000034m.g, Thhalv10012384m.g, Thhalv10015657m.g, Thhalv10028764m.g, Thhalv10009609m.g, Thhalv10023943m.g, Thhalv10014212m.g, Thhalv10023812m.g, Thhalv10016907m.g, Thhalv10023898m.g, Thhalv10022240m.g, Thhalv10028469m.g, Thhalv10018027m.g, Thhalv10018259m.g, Thhalv10025186m.g, Thhalv10011453m.g, Thhalv10020122m.g, Thhalv10024696m.g, Thhalv10012477m.g, Thhalv10009125m.g,
Thhalv10010937m.g, Thhalv10006421m.g, Thhalv10016464m.g, Thhalv10003404m.g, Thhalv10000044m.g, Thhalv10019817m.g, Thhalv10028222m.g, Thhalv10022393m.g, Thhalv10013673m.g, Thhalv10002799m.g, Thhalv10017494m.g, Thhalv10025237m.g, Thhalv10006706m.g, Thhalv10004303m.g, Thhalv10000832m.g, Thhalv10017838m.g, Thhalv10029377m.g

Regulon: Thhalv10017008m.g targets
